Organism: Pseudofrankia asymbiotica. Proteins placed by automatic annotation (unreviewed entries).

Sub-pathway: D-alanine from L-alanine
Step 1 of 1: alanine racemase (EC 5.1.1.1). Genes: BL253_06515 (A0A1V2II28)
  L-alanine = D-alanine [RHEA:20249]

Pathway: D-alanine biosynthesis (amino-acid biosynthesis) in Pseudofrankia asymbiotica.
